Organism: Pyrus bretschneideri
Source: PlantRegMap
Method: promoter motif matches that lie in conserved elements or pass the FunTFBS conservation filter

Targets with a functional binding site (FunTFBS) (3):
Pbr037372.1, Pbr016799.1, Pbr039605.1

Targets with a motif in a conserved element (7):
Pbr000077.1, Pbr008286.1, Pbr013386.1, Pbr027775.1, Pbr034952.1, Pbr039671.1, Pbr041090.1

Regulon: Pbr010932.1 targets
